AGORA2 Lascolabacillus massiliensis DSM 100190: Fatty acid oxidation
Organism: Lascolabacillus massiliensis DSM 100190
3 reactions and 3 genes.
Reactions are grouped by the subsystem they have in other AGORA2 strains.

1. Acetyl Coenzyme A Carboxylase (ACCOAC), EC 6.4.1.2
   Acetyl-CoA + ATP + Bicarbonate => ADP + H+ + Malonyl-CoA + phosphate  (cytoplasm)
   Genes: BN1354_RS03565 or BN1354_RS03565

2. Malonyl Coenzyme A-Acp Transacylase (MCOATA), EC 2.3.1.85
   acyl carrier protein + Malonyl-CoA <=> CoA + Malonyl-[acyl-carrier protein]  (cytoplasm)
   Genes: BN1354_RS02960 or BN1354_RS11125

3. Acetyl Coenzyme A Acp Transacylase (ACOATA), EC 2.3.1.38
   acyl carrier protein + Acetyl-CoA <=> Acetyl-ACP + CoA  (cytoplasm)
   Genes: BN1354_RS11125

Genes: BN1354_RS03565, BN1354_RS11125, BN1354_RS02960